Organism: Frischella perrara. Proteins placed by automatic annotation (unreviewed entries).

Sub-pathway: chorismate from D-erythrose 4-phosphate and phosphoenolpyruvate
Step 1 of 7: 3-deoxy-7-phosphoheptulonate synthase (EC 2.5.1.54). Genes: FPB0191_00356 (A0A0A7RY06)
  D-erythrose 4-phosphate + phosphoenolpyruvate + H2O = 7-phospho-2-dehydro-3-deoxy-D-arabino-heptonate + phosphate [RHEA:14717]
Step 2 of 7: 3-dehydroquinate synthase (EC 4.2.3.4). Genes: aroB (FPB0191_00357, A0A0A7RXZ1)
  7-phospho-2-dehydro-3-deoxy-D-arabino-heptonate = 3-dehydroquinate + phosphate [RHEA:21968]
Step 3 of 7: 3-dehydroquinate dehydratase (EC 4.2.1.10). Genes: aroD (FPB0191_00331, A0A0A7RXY5)
  3-dehydroquinate = 3-dehydroshikimate + H2O [RHEA:21096]
Step 4 of 7: shikimate dehydrogenase (NADP(+)) (EC 1.1.1.25). Genes: aroE (FPB0191_00327, A0A0A7RXW4), FPB0191_00029 (A0A0A7RZA5)
  shikimate + NADP(+) = 3-dehydroshikimate + NADPH + H(+) [RHEA:17737]
Step 5 of 7: shikimate kinase (EC 2.7.1.71). Genes: aroK (FPB0191_00330, A0A0A7RY30), aroK (FPB0191_02033, A0A0A7S331)
  shikimate + ATP = 3-phosphoshikimate + ADP + H(+) [RHEA:13121]
Step 6 of 7: 3-phosphoshikimate 1-carboxyvinyltransferase (EC 2.5.1.19). Genes: aroA (FPB0191_00973, A0A0A7RZT3)
  3-phosphoshikimate + phosphoenolpyruvate = 5-O-(1-carboxyvinyl)-3-phosphoshikimate + phosphate [RHEA:21256]
Step 7 of 7: chorismate synthase (EC 4.2.3.5). Genes: aroC (FPB0191_01652, A0A0A7S211)
  5-O-(1-carboxyvinyl)-3-phosphoshikimate = chorismate + phosphate [RHEA:21020]

Pathway: chorismate biosynthesis (metabolic intermediate biosynthesis) in Frischella perrara.
